# Carbohydrate metabolism > mannose metabolism > aldose 6-phosphate reductase

Organism: Malus domestica
Source: MapMan bin assignment (PLAZA 5.0)

Genes assigned to this bin (5):
MD02G1264100, MD02G1264600, MD05G1054800, MD07G1054400, MD10G1062300

Identifier: 3.6.3
Parent bin: Carbohydrate metabolism > mannose metabolism
